A KEGG organism pathway
Organism: Paraburkholderia pallida (Prokaryotes > Bacteria > Betaproteobacteria > Paraburkholderia)
Projected from a reference pathway through KEGG orthologs, so not all of it need apply to this organism.

## Reaction sequence 1 (genes listed for only part of it)
Step 1: Pyruvate => (R)-2-Methylmalate. Reaction R07399. No gene is listed for this step.
Step 2: (R)-2-Methylmalate <=> 2-Methylmaleate. (R)-2-Methylmalate <=> 2-Methylmaleate + H2O (R03896, EC 4.2.1.35). Catalysed by 3-isopropylmalate/(R)-2-methylmalate dehydratase large subunit: leuC (E1956_26645), leuC (E1956_30795), leuC (E1956_31020), E1956_38055; 3-isopropylmalate/(R)-2-methylmalate dehydratase small subunit: leuD (E1956_26650), leuD (E1956_30790), leuD (E1956_31015).
Step 3: 2-Methylmaleate <=> D-erythro-3-Methylmalate. 2-Methylmaleate + H2O <=> D-erythro-3-Methylmalate (R03898, EC 4.2.1.35). Catalysed by 3-isopropylmalate/(R)-2-methylmalate dehydratase large subunit: leuC, E1956_38055; 3-isopropylmalate/(R)-2-methylmalate dehydratase small subunit: leuD.
Step 4: D-erythro-3-Methylmalate <=> 2-Oxobutanoate. 2-Oxobutanoate + CO2 + NADH + H+ <=> D-erythro-3-Methylmalate + NAD+ (R00994, EC 1.1.1.85). Catalysed by 3-isopropylmalate dehydrogenase: E1956_21935, leuB (E1956_26655).

## Further reactions
  Pyruvate => Parapyruvate. Parapyruvate <=> 2 Pyruvate (R00008, EC 4.1.3.17). Catalysed by 4-hydroxy-4-methyl-2-oxoglutarate aldolase: ligK (E1956_34570), E1956_36300, E1956_36310.
  Pyruvate => (S)-2-Acetolactate. (S)-2-Acetolactate + CO2 <=> 2 Pyruvate (R00226, EC 2.2.1.6). Catalysed by acetolactate synthase I/II/III large subunit: E1956_13335, E1956_13630, ilvB (E1956_15720), E1956_16415, E1956_21810, E1956_22050, ilvB (E1956_22150), E1956_26935, E1956_28930, E1956_29940, E1956_33750, E1956_34450, E1956_37370, E1956_03215, E1956_41215, alsS (E1956_41770); acetolactate synthase I/III small subunit: ilvN (E1956_13330).
  (S)-2-Acetolactate => (R)-Acetoin. (S)-2-Acetolactate <=> (R)-Acetoin + CO2 (R02948, EC 4.1.1.5). Catalysed by acetolactate decarboxylase: budA (E1956_41775).
  Propanoyl-CoA + Glyoxylate <=> L-erythro-3-Methylmalyl-CoA (R00934, EC 4.1.3.24). Catalysed by malyl-CoA/(S)-citramalyl-CoA lyase: E1956_20570.
  Itaconate <=> Itaconyl-CoA. ATP + Itaconate + CoA <=> ADP + Orthophosphate + Itaconyl-CoA (R02404, EC 6.2.1.5). Catalysed by succinyl-CoA synthetase alpha subunit: sucD (E1956_05830); succinyl-CoA synthetase beta subunit: sucC (E1956_05825).
  Itaconyl-CoA <=> Itaconate. Succinyl-CoA + Itaconate <=> Succinate + Itaconyl-CoA (R02407, EC 2.8.3.-). Catalysed by itaconate CoA-transferase: E1956_32290.
  (3S)-Citramalyl-CoA <=> Pyruvate. (3S)-Citramalyl-CoA <=> Acetyl-CoA + Pyruvate (R00237, EC 4.1.3.25). Catalysed by malyl-CoA/(S)-citramalyl-CoA lyase: E1956_20570.
  (S)-2-Methylmalate <=> (3S)-Citramalyl-CoA. Succinyl-CoA + (S)-2-Methylmalate <=> Succinate + (3S)-Citramalyl-CoA (R03154, EC 2.8.3.22). Catalysed by itaconate CoA-transferase: E1956_32290.

## Compounds on the reference map, across all species
Pyruvate; Acetyl-CoA; L-Glutamate; 2-Oxoglutarate; Acetate; Glyoxylate; Propanoyl-CoA; 2-Oxobutanoate; cis-Aconitate; Itaconate; Itaconyl-CoA; 4-Methylene-L-glutamate; (R)-Acetoin; (3S)-Citramalyl-CoA; 4-Methylene-L-glutamine; Mesaconate; 2-Methylmaleate; trans-Aconitate; (R)-2-Methylmalate; (S)-2-Methylmalate; 2-Hydroxyglutarate; Propanoyl phosphate; L-threo-3-Methylaspartate; (S)-2-Acetolactate; L-erythro-3-Methylmalyl-CoA; 2-Methylfumaryl-CoA; L-threo-3-Methylmalate; Methyloxaloacetate; D-threo-3-Methylmalate; D-erythro-3-Methylmalate; Parapyruvate; 4-Hydroxy-4-methylglutamate; 4-Methylene-2-oxoglutarate; 4-Methyl-L-glutamate; 2-Hydroxyparaconate

This pathway is C5-Branched dibasic acid metabolism - Paraburkholderia pallida.
KEGG pathway ppai00660
Class: Metabolism > Carbohydrate metabolism

## Related pathways
  Glycolysis / Gluconeogenesis; Citrate cycle (TCA cycle); Alanine, aspartate and glutamate metabolism; Valine, leucine and isoleucine biosynthesis; Pyruvate metabolism; Propanoate metabolism; Nicotinate and nicotinamide metabolism
